D-erythroascorbate biosynthesis in Basidiobolus meristosporus CBS 931.73

Class: Cofactor biosynthesis. Proteins placed by automatic annotation (unreviewed entries).

Sub-pathway: dehydro-D-arabinono-1,4-lactone from D-arabinose
Step 2 of 2: D-arabinono-1,4-lactone oxidase (EC 1.1.3.37). Genes: K493DRAFT_316833 (A0A1Y1Y373)
  D-arabinono-1,4-lactone + O2 = dehydro-D-arabinono-1,4-lactone + H2O2 + H(+) [RHEA:23756]

Not placed at a step:
Other members. Genes: K493DRAFT_321307 (A0A1Y1WWL2), K493DRAFT_318016 (A0A1Y1XY33), K493DRAFT_301425 (A0A1Y1YD89)
